Organism: Sporosarcina luteola. Proteins placed by automatic annotation (unreviewed entries).

Member: glycine hydroxymethyltransferase (EC 2.1.2.1). Genes: glyA (SLU01_00440, A0A511Z2R4)
  (6R)-5,10-methylene-5,6,7,8-tetrahydrofolate + glycine + H2O = (6S)-5,6,7,8-tetrahydrofolate + L-serine [RHEA:15481]
Member: formate--tetrahydrofolate ligase (EC 6.3.4.3). Genes: fhs (SLU01_05670, A0A511Z477)
  (6S)-5,6,7,8-tetrahydrofolate + formate + ATP = (6R)-10-formyltetrahydrofolate + ADP + phosphate [RHEA:20221]
Member: methenyltetrahydrofolate cyclohydrolase (EC 3.5.4.9); methylenetetrahydrofolate dehydrogenase (NADP(+)) (EC 1.5.1.5). Genes: folD (SLU01_25340, A0A511Z9V1)
  (6R)-5,10-methenyltetrahydrofolate + H2O = (6R)-10-formyltetrahydrofolate + H(+) [RHEA:23700]
  (6R)-5,10-methylene-5,6,7,8-tetrahydrofolate + NADP(+) = (6R)-5,10-methenyltetrahydrofolate + NADPH [RHEA:22812]
Other members. Genes: yitJ (SLU01_18410, A0A511Z7W0)

Pathway: tetrahydrofolate interconversion (one-carbon metabolism) in Sporosarcina luteola.
